Organism: Pseudooceanicola pacificus. Proteins placed by automatic annotation (unreviewed entries).

Member: 2-methoxy-6-polyprenyl-1,4-benzoquinol methylase (EC 2.1.1.201); demethylmenaquinone methyltransferase (EC 2.1.1.163). Genes: ubiE (GLS40_01345, A0A844W7H3)
  a 2-methoxy-6-(all-trans-polyprenyl)benzene-1,4-diol + S-adenosyl-L-methionine = a 5-methoxy-2-methyl-3-(all-trans-polyprenyl)benzene-1,4-diol + S-adenosyl-L-homocysteine + H(+) [RHEA:28286]
  a 2-demethylmenaquinol + S-adenosyl-L-methionine = a menaquinol + S-adenosyl-L-homocysteine + H(+) [RHEA:42640]
Member: 3-demethylubiquinol 3-O-methyltransferase (EC 2.1.1.64); 2-polyprenyl-6-hydroxyphenol methylase (EC 2.1.1.222). Genes: ubiG (GLS40_15300, A0A844W954)
  a 3-demethylubiquinol + S-adenosyl-L-methionine = a ubiquinol + S-adenosyl-L-homocysteine + H(+) [RHEA:44380]
  a 3-(all-trans-polyprenyl)benzene-1,2-diol + S-adenosyl-L-methionine = a 2-methoxy-6-(all-trans-polyprenyl)phenol + S-adenosyl-L-homocysteine + H(+) [RHEA:31411]
Other members. Genes: GLS40_14185 (A0A844W7S1), ubiB (GLS40_01340, A0A844WAF2)

Pathway: ubiquinone biosynthesis (cofactor biosynthesis) in Pseudooceanicola pacificus.
